cytokinins 7-N-glucoside biosynthesis

Organism: Eucalyptus grandis
Source: EgrandisCyc enzyme list, placed on PMN pathways by enzyme name (computationally predicted pathway/genome database)

Identifier: PWY-2881
Synonyms: cytokinins conjugates biosynthesis
Pathway class: Cytokinin Biosynthesis; Metabolic Clusters
Evidence in the reference record: experimental
References: PMID 1534621, 15342621

Summary (from the reference record of this pathway):
Several types of cytokinins conjugation exist which render cytokinins inactive. When plants are subjected to high levels of cytokinin application, the major conjugate that forms is the 7-N-glucoside [PMID 15342621]. In contrast to the O-glucosides, the 7-N- and 9-N-glucosides are resistant to glucosidases [PMID 8235622], and this feature, together with their accimilation in the plant, has led to the suggestion that N-glucosylation is involved in detoxification [PMID 15342621].

Reactions in order:
1. UDP-α-D-glucose + trans-zeatin-O-glucoside => H+ + trans-zeatin-O-glucoside-7-N-glucoside + UDP (EC 2.4.1; RXN-4736)
   enzyme: trans-zeatin-O-glucoside UDP glycosyltransferase, encoded by Eucgr.G03010, Eucgr.G03013, Eucgr.G03008, Eucgr.G03014, Eucgr.L02290, Eucgr.J00971, Eucgr.J00970, Eucgr.J00972, Eucgr.J00973
2. UDP-α-D-glucose + cis-zeatin => H+ + cis-zeatin-7-N-glucoside + UDP (EC 2.4.1; RXN-4733)
   enzyme: UDP-glucose:cis-zeatin 7-N-glucosyltransferase, encoded by Eucgr.G03010, Eucgr.G03013, Eucgr.G03008, Eucgr.G03014, Eucgr.L02290, Eucgr.J00971, Eucgr.J00970, Eucgr.J00972, Eucgr.J00973
3. UDP-α-D-glucose + kinetin => H+ + kinetin-7-N-glucoside + UDP (EC 2.4.1; RXN-4731)
   enzyme: UDP-glucose:kinetin 7-N-glucosyltransferase, encoded by Eucgr.G03010, Eucgr.G03013, Eucgr.G03008, Eucgr.G03014, Eucgr.L02290, Eucgr.J00971, Eucgr.J00970, Eucgr.J00972, Eucgr.J00973
4. UDP-α-D-glucose + benzyladenine => H+ + benzyladenine-7-N-glucoside + UDP (EC 2.4.1; RXN-4729)
   enzyme: UDP-glucose:benzyladenine 7-N-glucosyltransferase, encoded by Eucgr.G03010, Eucgr.G03013, Eucgr.G03008, Eucgr.G03014, Eucgr.L02290, Eucgr.J00971, Eucgr.J00970, Eucgr.J00972, Eucgr.J00973
5. UDP-α-D-glucose + N6-dimethylallyladenine => H+ + isopentenyladenine-7-N-glucoside + UDP (EC 2.4.1; RXN-4727)
   enzyme: UDP-glucose:isopentenyladenine 7-N-glucosyltransferase, encoded by Eucgr.G03010, Eucgr.G03013, Eucgr.G03008, Eucgr.G03014, Eucgr.L02290, Eucgr.J00971, Eucgr.J00970, Eucgr.J00972, Eucgr.J00973
6. UDP-α-D-glucose + dihydrozeatin => H+ + dihydrozeatin-7-N-glucose + UDP (EC 2.4.1; RXN-4724)
   no enzyme is linked to this step in the database
7. UDP-α-D-glucose + trans-zeatin => H+ + trans-zeatin-7-N-glucoside + UDP (EC 2.4.1; RXN-4721)
   enzyme: UDP-glucose:trans-zeatin 7-N-glucosyltransferase, encoded by Eucgr.G03010, Eucgr.G03013, Eucgr.G03008, Eucgr.G03014, Eucgr.L02290, Eucgr.J00971, Eucgr.J00970, Eucgr.J00972, Eucgr.J00973

Genes (9): Eucgr.G03010, Eucgr.G03013, Eucgr.G03008, Eucgr.G03014, Eucgr.L02290, Eucgr.J00971, Eucgr.J00970, Eucgr.J00972, Eucgr.J00973
